Organism: Endozoicomonas elysicola. Proteins placed by automatic annotation (unreviewed entries).

Sub-pathway: L-glutamate from L-proline
Step 2 of 2: L-glutamate gamma-semialdehyde dehydrogenase (EC 1.2.1.88); proline dehydrogenase (EC 1.5.5.2). Genes: GV64_22745 (A0A081KG74)
  L-glutamate 5-semialdehyde + NAD(+) + H2O = L-glutamate + NADH + 2 H(+) [RHEA:30235]
  L-proline + a quinone = (S)-1-pyrroline-5-carboxylate + a quinol + H(+) [RHEA:23784]

Pathway: L-proline degradation into L-glutamate (amino-acid degradation) in Endozoicomonas elysicola.
